A KEGG organism pathway
Organism: Virgibacillus sp. 6R (Prokaryotes > Bacteria > Bacilli > Virgibacillus)
Genes are placed on KEGG's reference pathway by orthology. The organism may not use every step.

## Reaction sequence 1
1) Pyruvate + Thiamin diphosphate => 2-(alpha-Hydroxyethyl)thiamine diphosphate. Pyruvate + Thiamin diphosphate <=> 2-(alpha-Hydroxyethyl)thiamine diphosphate + CO2 (R00014, EC 1.2.4.1). Catalysed by pyruvate dehydrogenase E1 component subunit alpha: BKP57_19185; pyruvate dehydrogenase E1 component subunit beta: BKP57_19190.
2) 2-(alpha-Hydroxyethyl)thiamine diphosphate + Enzyme N6-(lipoyl)lysine <=> [Dihydrolipoyllysine-residue acetyltransferase] S-acetyldihydrolipoyllysine + Thiamin diphosphate (R03270, EC 1.2.4.1). Catalysed by pyruvate dehydrogenase E1 component subunit alpha: BKP57_19185; pyruvate dehydrogenase E1 component subunit beta: BKP57_19190.
3) [Dihydrolipoyllysine-residue acetyltransferase] S-acetyldihydrolipoyllysine <=> Acetyl-CoA + Enzyme N6-(dihydrolipoyl)lysine. Acetyl-CoA + Enzyme N6-(dihydrolipoyl)lysine <=> CoA + [Dihydrolipoyllysine-residue acetyltransferase] S-acetyldihydrolipoyllysine (R02569, EC 2.3.1.12). Catalysed by pyruvate dehydrogenase E2 component (dihydrolipoyllysine-residue acetyltransferase): BKP57_18260, BKP57_19195.
  Alternative to steps 1-3: Pyruvate => Acetyl-CoA. Pyruvate + CoA + NAD+ <=> Acetyl-CoA + CO2 + NADH + H+ (R00209, EC 1.2.1.104). Catalysed by pyruvate dehydrogenase E1 component subunit alpha: BKP57_19185; pyruvate dehydrogenase E1 component subunit beta: BKP57_19190; dihydrolipoyl dehydrogenase: BKP57_00600, BKP57_13075, BKP57_19200; pyruvate dehydrogenase E2 component (dihydrolipoyllysine-residue acetyltransferase): BKP57_18260, BKP57_19195. Alternatively: 2 Reduced ferredoxin + Acetyl-CoA + CO2 + 2 H+ <=> 2 Oxidized ferredoxin + Pyruvate + CoA (R01196, EC 1.2.7.1). Catalysed by pyruvate-ferredoxin/flavodoxin oxidoreductase: BKP57_14190. Alternatively: Pyruvate + CoA + Oxidized flavodoxin <=> Acetyl-CoA + CO2 + Reduced flavodoxin (R10866, EC 1.2.8.1). Catalysed by pyruvate-ferredoxin/flavodoxin oxidoreductase: BKP57_14190.
4) Enzyme N6-(dihydrolipoyl)lysine <=> Enzyme N6-(lipoyl)lysine. Enzyme N6-(dihydrolipoyl)lysine + NAD+ <=> Enzyme N6-(lipoyl)lysine + NADH + H+ (R07618, EC 1.8.1.4). Catalysed by dihydrolipoyl dehydrogenase: BKP57_00600, BKP57_13075, BKP57_19200.

## Reaction sequence 2
1) Acetyl-CoA <=> Acetyl phosphate. Acetyl-CoA + Orthophosphate <=> CoA + Acetyl phosphate (R00230, EC 2.3.1.8). Catalysed by phosphate acetyltransferase: BKP57_08485; putative phosphotransacetylase: BKP57_14155.
2) Acetyl phosphate <=> Acetate. ATP + Acetate <=> ADP + Acetyl phosphate (R00315, EC 2.7.2.1). Catalysed by acetate kinase: BKP57_02630.

## Further reactions
  Oxaloacetate <=> (S)-Malate. (S)-Malate + NAD+ <=> Oxaloacetate + NADH + H+ (R00342, EC 1.1.1.37). Catalysed by malate dehydrogenase: BKP57_02505.
  Phosphoenolpyruvate => Pyruvate. ATP + Pyruvate <=> ADP + Phosphoenolpyruvate (R00200, EC 2.7.1.40). Catalysed by pyruvate kinase: BKP57_02530.
  Acetyl phosphate => Acetate. Acetyl phosphate + H2O <=> Acetate + Orthophosphate (R00317, EC 3.6.1.7). Catalysed by acylphosphatase: BKP57_20960.
  Acetyl-CoA + Formate <=> Pyruvate. Acetyl-CoA + Formate <=> CoA + Pyruvate (R00212, EC 2.3.1.54). Catalysed by formate C-acetyltransferase: BKP57_08430.
  Acetate <=> Acetyl adenylate. ATP + Acetate <=> Diphosphate + Acetyl adenylate (R00316, EC 6.2.1.1). Catalysed by acetyl-CoA synthetase: BKP57_04275, BKP57_05265, BKP57_10790.
  Acetyl adenylate <=> Acetyl-CoA. Acetyl adenylate + CoA <=> AMP + Acetyl-CoA (R00236, EC 6.2.1.1). Catalysed by acetyl-CoA synthetase: BKP57_04275, BKP57_05265, BKP57_10790.
  Acetyl-CoA => Acetoacetyl-CoA. 2 Acetyl-CoA <=> CoA + Acetoacetyl-CoA (R00238, EC 2.3.1.9). Catalysed by acetyl-CoA C-acetyltransferase: BKP57_08420.
  Acetyl-CoA => (S)-Malate. (S)-Malate + CoA <=> Acetyl-CoA + H2O + Glyoxylate (R00472, EC 2.3.3.9). Catalysed by malate synthase: BKP57_05695.
  (S)-Malate <=> Pyruvate. (S)-Malate + NAD+ <=> Pyruvate + CO2 + NADH + H+ (R00214, EC 1.1.1.38). Catalysed by malate dehydrogenase (oxaloacetate-decarboxylating): BKP57_02555.
  Pyruvate => Oxaloacetate. ATP + Pyruvate + HCO3- <=> ADP + Orthophosphate + Oxaloacetate (R00344, EC 6.4.1.1). Catalysed by pyruvate carboxylase: BKP57_19275.
  Acetate <=> Acetyl-CoA. Succinyl-CoA + Acetate <=> Acetyl-CoA + Succinate (R10343, EC 2.8.3.18). Catalysed by succinyl-CoA:acetate CoA-transferase: BKP57_09050.
  Acetyl-CoA => Malonyl-CoA. ATP + Acetyl-CoA + HCO3- <=> ADP + Orthophosphate + Malonyl-CoA (R00742, EC 6.4.1.2). Catalysed by acetyl-CoA carboxylase, biotin carboxylase subunit: BKP57_00695, BKP57_20770; acetyl-CoA carboxylase carboxyl transferase subunit alpha: BKP57_02540; acetyl-CoA carboxylase carboxyl transferase subunit beta: BKP57_02545; acetyl-CoA carboxylase biotin carboxyl carrier protein: BKP57_00700, BKP57_20775.
  Acetyl-CoA => alpha-Isopropylmalate. alpha-Isopropylmalate + CoA <=> Acetyl-CoA + 3-Methyl-2-oxobutanoic acid + H2O (R01213, EC 2.3.3.13). Catalysed by 2-isopropylmalate synthase: BKP57_16715.
  (R)-Lactate => Pyruvate. (R)-Lactate + 2 Ferricytochrome c <=> Pyruvate + 2 Ferrocytochrome c + 2 H+ (R00197, EC 1.1.2.4). Catalysed by D-lactate dehydrogenase (cytochrome): BKP57_04610.
  Oxaloacetate <=> Phosphoenolpyruvate. ATP + Oxaloacetate <=> ADP + Phosphoenolpyruvate + CO2 (R00341, EC 4.1.1.49). Catalysed by phosphoenolpyruvate carboxykinase (ATP): BKP57_02940.
  Phosphoenolpyruvate => Pyruvate. Nucleoside triphosphate + Pyruvate <=> NDP + Phosphoenolpyruvate (R02320, EC 2.7.1.40). Catalysed by pyruvate kinase: BKP57_02530.
  (S)-Malate <=> Fumarate. (S)-Malate <=> Fumarate + H2O (R01082, EC 4.2.1.2). Catalysed by fumarate hydratase, class II: BKP57_04070.
  (S)-Lactate <=> Pyruvate. (S)-Lactate + NAD+ <=> Pyruvate + NADH + H+ (R00703, EC 1.1.1.27). Catalysed by L-lactate dehydrogenase: BKP57_03395, BKP57_08450.
  Acetaldehyde <=> Acetyl-CoA. Acetaldehyde + CoA + NAD+ <=> Acetyl-CoA + NADH + H+ (R00228, EC 1.2.1.10). Catalysed by acetaldehyde dehydrogenase (acetylating): BKP57_14165, BKP57_16060; acetaldehyde dehydrogenase / alcohol dehydrogenase: BKP57_02910; acetaldehyde/propanal dehydrogenase: BKP57_09385.
  Acetaldehyde <=> Acetate. Acetaldehyde + NAD+ + H2O <=> Acetate + NADH + H+ (R00710, EC 1.2.1.3). Catalysed by aldehyde dehydrogenase (NAD+): BKP57_00545, BKP57_03305, BKP57_05580, BKP57_10040, BKP57_16000.
  Acetaldehyde <=> Acetate. Acetaldehyde + NADP+ + H2O <=> Acetate + NADPH + H+ (R00711, EC 1.2.1.-). Catalysed by aldehyde dehydrogenase: BKP57_17375.
  Ethanol <=> Acetaldehyde. Ethanol + NAD+ <=> Acetaldehyde + NADH + H+ (R00754, EC 1.1.1.1). Catalysed by acetaldehyde dehydrogenase / alcohol dehydrogenase: BKP57_02910; alcohol dehydrogenase: BKP57_12765.
  (R)-S-Lactoylglutathione => (R)-Lactate. (R)-S-Lactoylglutathione + H2O <=> Glutathione + (R)-Lactate (R01736, EC 3.1.2.6). Catalysed by hydroxyacylglutathione hydrolase: BKP57_00850.
  Methylglyoxal <=> (S)-Lactaldehyde. (S)-Lactaldehyde + NADP+ <=> Methylglyoxal + NADPH + H+ (R02260, EC 1.1.1.283). Catalysed by methylglyoxal/glyoxal reductase: BKP57_16685.

## Other genes on the map
  BKP57_06760: bifunctional glyoxylate/hydroxypyruvate reductase

This pathway is Pyruvate metabolism - Virgibacillus sp. 6R.
KEGG pathway vig00620
Class: Metabolism > Carbohydrate metabolism

## Modules complete in this genome
  Phosphate acetyltransferase-acetate kinase pathway, acetyl-CoA => acetate (M00579)
  Pyruvate oxidation, pyruvate => acetyl-CoA (M00307)
